A KEGG organism pathway
Organism: Bombus fervidus (golden northern bumble bee)
Derived from the reference map by orthology, which does not show that the pathway is active here.
Only part of this genome's gene assignments is listed here.

Reactions:
  L-Methionine => S-Adenosyl-L-methionine. Orthophosphate + Diphosphate + S-Adenosyl-L-methionine <=> ATP + L-Methionine + H2O (R00177, EC 2.5.1.6). Catalysed by S-adenosylmethionine synthetase: Sam-s (139986881).

This pathway is Biosynthesis of various plant secondary metabolites - Bombus fervidus (golden northern bumble bee).
KEGG pathway bfer00999
Class: Metabolism > Biosynthesis of other secondary metabolites
